AMP biosynthesis via de novo pathway in Aspergillus taichungensis

Class: Purine metabolism. Proteins placed by automatic annotation (unreviewed entries).

Sub-pathway: AMP from IMP
Step 1 of 2: adenylosuccinate synthase (EC 6.3.4.4). Genes: BDW42DRAFT_173769 (A0A2J5HP27)
  IMP + L-aspartate + GTP = N(6)-(1,2-dicarboxyethyl)-AMP + GDP + phosphate + 2 H(+) [RHEA:15753]
Step 2 of 2: adenylosuccinate lyase (EC 4.3.2.2). Genes: BDW42DRAFT_183330 (A0A2J5I4K4)
  (2S)-2-[5-amino-1-(5-phospho-beta-D-ribosyl)imidazole-4-carboxamido]succinate = 5-amino-1-(5-phospho-beta-D-ribosyl)imidazole-4-carboxamide + fumarate [RHEA:23920]
  N(6)-(1,2-dicarboxyethyl)-AMP = fumarate + AMP [RHEA:16853]
